Multi-process regulation > UPR (Unfolded Protein Response) signalling > S1P/S2P-bZIP17/28 pathway > transcription factor (bZIP17/28)
Eragrostis curvula, MapMan bin assignment (PLAZA 5.0)

Identifier: 27.11.2.3
Parent bin: Multi-process regulation > UPR (Unfolded Protein Response) signalling > S1P/S2P-bZIP17/28 pathway

Genes assigned to this bin (2):
- EJB05_10845
- EJB05_35513
